Organism: Streptomyces odorifer. Proteins placed by automatic annotation (unreviewed entries).

Other members. Genes: G6W59_20450 (A0A7Y6CBN4)

Pathway: L-ascorbate biosynthesis (cofactor biosynthesis) in Streptomyces odorifer.
